Pentose phosphate pathway in Aspergillus nomiae NRRL 13137

Class: Carbohydrate degradation. Proteins placed by automatic annotation (unreviewed entries).

Sub-pathway: D-ribose 5-phosphate from D-ribulose 5-phosphate (non-oxidative stage)
Step 1 of 1: ribose-5-phosphate isomerase (EC 5.3.1.6). Genes: ANOM_005778 (A0A0L1IZZ0)
  aldehydo-D-ribose 5-phosphate = D-ribulose 5-phosphate [RHEA:14657]

Sub-pathway: D-glyceraldehyde 3-phosphate and beta-D-fructose 6-phosphate from D-ribose 5-phosphate and D-xylulose 5-phosphate (non-oxidative stage)
Step 2 of 3: transaldolase (EC 2.2.1.2). Genes: ANOM_010200 (A0A0L1IPL1), ANOM_001231 (A0A0L1JF66)
  D-sedoheptulose 7-phosphate + D-glyceraldehyde 3-phosphate = D-erythrose 4-phosphate + beta-D-fructose 6-phosphate [RHEA:17053]

Sub-pathway: D-ribulose 5-phosphate from D-glucose 6-phosphate (oxidative stage)
Step 1 of 3: glucose-6-phosphate dehydrogenase (NADP(+)) (EC 1.1.1.49); glucose-6-phosphate dehydrogenase [NAD(P)(+)] (EC 1.1.1.363). Genes: ANOM_001163 (A0A0L1JDZ0)
  D-glucose 6-phosphate + NADP(+) = 6-phospho-D-glucono-1,5-lactone + NADPH + H(+) [RHEA:15841]
Step 2 of 3: 6-phosphogluconolactonase (EC 3.1.1.31). Genes: ANOM_010637 (A0A0L1IQV3)
  6-phospho-D-glucono-1,5-lactone + H2O = 6-phospho-D-gluconate + H(+) [RHEA:12556]
Step 3 of 3: phosphogluconate dehydrogenase (NADP(+)-dependent, decarboxylating) (EC 1.1.1.44). Genes: ANOM_011158 (A0A0L1IM70), ANOM_005620 (A0A0L1J2R1)
  6-phospho-D-gluconate + NADP(+) = D-ribulose 5-phosphate + CO2 + NADPH [RHEA:10116]

Sub-pathway: D-xylulose 5-phosphate from D-ribulose 5-phosphate (non-oxidative stage)
Step 1 of 1: ribulose-phosphate 3-epimerase (EC 5.1.3.1). Genes: ANOM_008242 (A0A0L1IYP8)
  D-ribulose 5-phosphate = D-xylulose 5-phosphate [RHEA:13677]
